Organism: Bos taurus

Inferred computationally, by protein orthology, from the curated human pathway; names of forms and residue numbers follow that pathway's proteins.

Steps, following the curated links (steps without a link are placed after those that make their inputs):

1. mTORC1 phosphorylates MAF1
Reaction: MAF1 + 3 ATP → 3 ADP + phospho-MAF1
Location: cytosol
Enzyme or catalyst: Active mTORC1 complex [lysosomal membrane], protein serine/threonine kinase activity (EC 2.7.11.-)
Where:
  phospho-MAF1: with O-phospho-L-serine at 60, O-phospho-L-serine at 68, O-phospho-L-serine at 75
  Active mTORC1 complex = complex of RHEB:GTP, mTORC1:Ragulator:RagA,B:GTP:RagC,D:GDP:SLC38A9
  RHEB:GTP = complex of RHEB, GTP
  mTORC1:Ragulator:RagA,B:GTP:RagC,D:GDP:SLC38A9 = complex of Ragulator:RagA,B:GTP:RagC,D:GDP:SLC38A9, mTORC1
  Ragulator:RagA,B:GTP:RagC,D:GDP:SLC38A9 = complex of Ragulator:RagA,B:GTP:RagC,D:GDP, SLC38A9
  Ragulator:RagA,B:GTP:RagC,D:GDP = complex of Ragulator, RagA,B:GTP:RagC,D:GDP
  Ragulator = complex of LAMTOR2, LAMTOR1, LAMTOR5, LAMTOR3, LAMTOR4
  RagA,B:GTP:RagC,D:GDP = complex of RRAGC,RRAGD:GDP, RRAGA, RRAGB:GTP
  RRAGC,RRAGD:GDP = any of RRAGC:GDP, RRAGD:GDP
  RRAGC:GDP = complex of GDP, RRAGC
  RRAGD:GDP = complex of GDP, RRAGD
  RRAGA, RRAGB:GTP = any of RRAGA:GTP, RRAGB:GTP
  RRAGA:GTP = complex of GTP, RRAGA
  RRAGB:GTP = complex of GTP, RRAGB
  mTORC1 = complex of MTOR, MLST8, RPTOR
PMID: 20233713, 20516213
Leads to: step 2

2. MAF1 translocates to the nucleus
Reaction: MAF1 [cytosol] → MAF1 [nucleoplasm]
Inhibited by: Active mTORC1 complex [lysosomal membrane]
PMID: 20233713

3. SALL4 recruits NuRD to PTEN gene
Reaction: SALL4:PTEN gene + NuRD complex → SALL4:NuRD:PTEN gene
Location: nucleoplasm
Where:
  SALL4:PTEN gene = complex of SALL4, Ghost homologue of PTEN gene
  NuRD complex = complex of RBBP7, MTA1, MTA2, MTA3, RBBP4, (GATAD2A, GATAD2B), HDAC1:HDAC2, Mi-2, A0A3Q1MJ47
  MTA1, MTA2, MTA3 = any of MTA1, MTA2, MTA3
  (GATAD2A, GATAD2B) = any of GATAD2A, GATAD2B
  HDAC1:HDAC2 = complex of HDAC1, HDAC2
  Mi-2 = any of CHD4, CHD3
  SALL4:NuRD:PTEN gene = complex of SALL4:NuRD, Ghost homologue of PTEN gene
  SALL4:NuRD = complex of SALL4, NuRD complex
PMID: 23287862, 19440552, 22128185

4. MECOM (EVI1) recruits polycomb repressor complexes (PRCs) to the PTEN gene promoter
Reaction: PRC1.4,PRC2 (EZH2) core + MECOM:PTEN gene → MECOM:(PRC1.4,PRC2 (EZH2) core):PTEN gene
Location: nucleoplasm
Where:
  PRC1.4,PRC2 (EZH2) core = any of PRC2 (EZH2) Core, PRC1.4
  PRC2 (EZH2) Core = complex of EZH2, RBBP4,7, EED, SUZ12
  RBBP4,7 = any of RBBP4, RBBP7
  PRC1.4 = complex of PHC1,PHC2,PHC3, BMI1, SCMH1-2, RING1,RNF2, CBX2,CBX4,CBX6,CBX8
  PHC1,PHC2,PHC3 = any of PHC1, PHC2, PHC3
  RING1,RNF2 = any of RING1, RNF2
  CBX2,CBX4,CBX6,CBX8 = any of CBX2, CBX4, CBX6, A0A3Q1MCA3
  MECOM:PTEN gene = complex of Ghost homologue of PTEN gene, MECOM
  MECOM:(PRC1.4,PRC2 (EZH2) core):PTEN gene = complex of MECOM:(PRC1.4,PRC2 (EZH2) core), Ghost homologue of PTEN gene
  MECOM:(PRC1.4,PRC2 (EZH2) core) = complex of PRC1.4,PRC2 (EZH2) core, MECOM
PMID: 21289308, 19884659

Members (43): A0A3Q1MCA3, A0A3Q1MJ47, BMI1, CBX2, CBX4, CBX6, CHD3, CHD4, EED, EZH2, GATAD2A, GATAD2B, HDAC1, HDAC2, LAMTOR1, LAMTOR2, LAMTOR3, LAMTOR4, LAMTOR5, MAF1, MECOM, MLST8, MTA1, MTA2, MTA3, MTOR, PHC1, PHC2, PHC3, RBBP4, RBBP7, RHEB, RING1, RNF2, RPTOR, RRAGA, RRAGB, RRAGC, RRAGD, SALL4, SCMH1, SLC38A9, SUZ12

These steps make up the pathway: Regulation of PTEN gene transcription
Reactome R-BTA-8943724

Parent pathway: PTEN Regulation

PMID: 21289308, 18172008, 18487508, 11378386, 16418168, 16702404, 11781575, 26910647, 19884659, 11545734, 25728608, 17974977, 19440552